Organism: Triticum turgidum
Source: MapMan bin assignment (PLAZA 5.0)

Genes assigned to this bin (2):
- TRITD6Av1G209170
- TRITD6Bv1G205520

MapMan bin: Protein translocation > chloroplast > inner envelope TIC translocation system > redox regulon complex > component Tic55
Identifier: 23.1.3.5.2
Parent bin: Protein translocation > chloroplast > inner envelope TIC translocation system > redox regulon complex
